# Carbohydrate metabolism > sucrose metabolism > degradation > invertase activities > vacuolar acid beta-fructofuranosidase (VIN)

Organism: Beta vulgaris subsp. vulgaris
Source: MapMan bin assignment (MapMan store resource 534)

Genes assigned to this bin (2):
- bv3_056080_iafj
- bv5_097930_juac

Identifier: 3.1.4.1.2
Parent bin: Carbohydrate metabolism > sucrose metabolism > degradation > invertase activities
